Pathway: Glycolysis / Gluconeogenesis - Novilysobacter avium
KEGG pathway lavi00010
Organism: Novilysobacter avium (Prokaryotes > Bacteria > other Gammaproteobacteria > Novilysobacter)
Genes are placed on KEGG's reference pathway by orthology. The organism may not use every step.
Class: Metabolism > Carbohydrate metabolism

Gluconeogenesis, oxaloacetate => fructose-6P (module M00003, complete in this genome)
(1) Oxaloacetate => Phosphoenolpyruvate. GTP + Oxaloacetate <=> GDP + Phosphoenolpyruvate + CO2 (R00431, EC 4.1.1.32). Catalysed by phosphoenolpyruvate carboxykinase (GTP): INQ42_03580. Alternatively: ITP + Oxaloacetate <=> IDP + Phosphoenolpyruvate + CO2 (R00726, EC 4.1.1.32). Catalysed by phosphoenolpyruvate carboxykinase (GTP): INQ42_03580.
(2) Phosphoenolpyruvate <=> 2-Phospho-D-glycerate. 2-Phospho-D-glycerate <=> Phosphoenolpyruvate + H2O (R00658, EC 4.2.1.11). Catalysed by enolase 1/2/3: eno (INQ42_03775).
(3) 2-Phospho-D-glycerate <=> 3-Phospho-D-glycerate (R01518, EC 5.4.2.12). Catalysed by 2,3-bisphosphoglycerate-independent phosphoglycerate mutase: INQ42_00900.
(4) 3-Phospho-D-glycerate <=> 3-Phospho-D-glyceroyl phosphate. ATP + 3-Phospho-D-glycerate <=> ADP + 3-Phospho-D-glyceroyl phosphate (R01512, EC 2.7.2.3). Catalysed by phosphoglycerate kinase: INQ42_03380.
(5) 3-Phospho-D-glyceroyl phosphate <=> D-Glyceraldehyde 3-phosphate. D-Glyceraldehyde 3-phosphate + Orthophosphate + NAD+ <=> 3-Phospho-D-glyceroyl phosphate + NADH + H+ (R01061, EC 1.2.1.12). Catalysed by glyceraldehyde 3-phosphate dehydrogenase (phosphorylating): gap (INQ42_03335).
(6) D-Glyceraldehyde 3-phosphate <=> Glycerone phosphate (R01015, EC 5.3.1.1). Catalysed by triosephosphate isomerase (TIM): INQ42_07985.
(7) Glycerone phosphate + D-Glyceraldehyde 3-phosphate <=> D-Fructose 1,6-bisphosphate. D-Fructose 1,6-bisphosphate <=> Glycerone phosphate + D-Glyceraldehyde 3-phosphate (R01068, EC 4.1.2.13). Catalysed by fructose-bisphosphate aldolase, class I: INQ42_03410.
(8) D-Fructose 1,6-bisphosphate => D-Fructose 6-phosphate. D-Fructose 1,6-bisphosphate + H2O <=> D-Fructose 6-phosphate + Orthophosphate (R00762, EC 3.1.3.11). Catalysed by fructose-1,6-bisphosphatase I: INQ42_00125.

Pyruvate oxidation, pyruvate => acetyl-CoA (module M00307, complete in this genome)
(1) Pyruvate + Thiamin diphosphate => 2-(alpha-Hydroxyethyl)thiamine diphosphate. Pyruvate + Thiamin diphosphate <=> 2-(alpha-Hydroxyethyl)thiamine diphosphate + CO2 (R00014, EC 1.2.4.1). Catalysed by pyruvate dehydrogenase E1 component: aceE (INQ42_11225).
(2) 2-(alpha-Hydroxyethyl)thiamine diphosphate + Enzyme N6-(lipoyl)lysine <=> [Dihydrolipoyllysine-residue acetyltransferase] S-acetyldihydrolipoyllysine + Thiamin diphosphate (R03270, EC 1.2.4.1). Catalysed by pyruvate dehydrogenase E1 component: aceE.
(3) [Dihydrolipoyllysine-residue acetyltransferase] S-acetyldihydrolipoyllysine <=> Acetyl-CoA + Enzyme N6-(dihydrolipoyl)lysine. Acetyl-CoA + Enzyme N6-(dihydrolipoyl)lysine <=> CoA + [Dihydrolipoyllysine-residue acetyltransferase] S-acetyldihydrolipoyllysine (R02569, EC 2.3.1.12). Catalysed by pyruvate dehydrogenase E2 component (dihydrolipoyllysine-residue acetyltransferase): INQ42_11030.
  Alternative to steps 1-3: Pyruvate => Acetyl-CoA. Pyruvate + CoA + NAD+ <=> Acetyl-CoA + CO2 + NADH + H+ (R00209, EC 1.2.1.104). Catalysed by pyruvate dehydrogenase E1 component: aceE; dihydrolipoyl dehydrogenase: INQ42_02335, lpdA (INQ42_07455), lpdA (INQ42_11020); pyruvate dehydrogenase E2 component (dihydrolipoyllysine-residue acetyltransferase): INQ42_11030.
(4) Enzyme N6-(dihydrolipoyl)lysine <=> Enzyme N6-(lipoyl)lysine. Enzyme N6-(dihydrolipoyl)lysine + NAD+ <=> Enzyme N6-(lipoyl)lysine + NADH + H+ (R07618, EC 1.8.1.4). Catalysed by dihydrolipoyl dehydrogenase: INQ42_02335, lpdA.

Glycolysis (Embden-Meyerhof pathway), glucose => pyruvate (module M00001, partly present)
(1) alpha-D-Glucose => alpha-D-Glucose 6-phosphate. Reaction R01786 or R02189 or R09085. No gene is listed for this step.
(2) alpha-D-Glucose 6-phosphate <=> D-Fructose 6-phosphate (R13199, EC 5.3.1.9). Catalysed by glucose-6-phosphate isomerase: pgi (INQ42_06570).
(3) D-Fructose 6-phosphate => D-Fructose 1,6-bisphosphate. ATP + D-Fructose 6-phosphate <=> ADP + D-Fructose 1,6-bisphosphate (R00756, EC 2.7.1.11). Catalysed by ATP-dependent phosphofructokinase / diphosphate-dependent phosphofructokinase: INQ42_02995.
(4) D-Fructose 1,6-bisphosphate <=> Glycerone phosphate + D-Glyceraldehyde 3-phosphate. Reaction R01068 (INQ42_03410), as in step 7 of module M00003.
(5) Glycerone phosphate <=> D-Glyceraldehyde 3-phosphate. Reaction R01015 (INQ42_07985), as in step 6 of module M00003.
(6) D-Glyceraldehyde 3-phosphate <=> 3-Phospho-D-glyceroyl phosphate. Reaction R01061 (gap), as in step 5 of module M00003.
(7) 3-Phospho-D-glyceroyl phosphate <=> 3-Phospho-D-glycerate. Reaction R01512 (INQ42_03380), as in step 4 of module M00003.
(8) 3-Phospho-D-glycerate <=> 2-Phospho-D-glycerate. Reaction R01518 (INQ42_00900), as in step 3 of module M00003.
(9) 2-Phospho-D-glycerate <=> Phosphoenolpyruvate. Reaction R00658 (eno), as in step 2 of module M00003.
(10) Phosphoenolpyruvate => Pyruvate. ATP + Pyruvate <=> ADP + Phosphoenolpyruvate (R00200, EC 2.7.1.40). Catalysed by pyruvate kinase: pyk (INQ42_03390).

Further reactions
  alpha-D-Glucose 6-phosphate <=> beta-D-Glucose 6-phosphate (R02739, EC 5.3.1.9). Catalysed by glucose-6-phosphate isomerase: pgi.
  alpha-D-Glucose 6-phosphate <=> beta-D-Fructose 6-phosphate (R02740, EC 5.3.1.9). Catalysed by glucose-6-phosphate isomerase: pgi.
  D-Fructose 6-phosphate <=> D-Fructose 1,6-bisphosphate. Diphosphate + D-Fructose 6-phosphate <=> Orthophosphate + D-Fructose 1,6-bisphosphate (R00764, EC 2.7.1.90). Catalysed by ATP-dependent phosphofructokinase / diphosphate-dependent phosphofructokinase: INQ42_02995.
  Pyruvate <=> Phosphoenolpyruvate. ATP + Pyruvate + H2O <=> AMP + Phosphoenolpyruvate + Orthophosphate (R00199, EC 2.7.9.2). Catalysed by pyruvate, water dikinase: ppsA (INQ42_06685).
  Acetate => Acetyl-CoA. ATP + Acetate + CoA <=> AMP + Diphosphate + Acetyl-CoA (R00235, EC 6.2.1.1). Catalysed by acetyl-CoA synthetase: acs (INQ42_01215).
  Ethanol <=> Acetaldehyde. Ethanol + NADP+ <=> Acetaldehyde + NADPH + H+ (R00746, EC 1.1.1.2). Catalysed by alcohol dehydrogenase (NADP+): INQ42_11045.
  Ethanol <=> Acetaldehyde. Ethanol + NAD+ <=> Acetaldehyde + NADH + H+ (R00754, EC 1.1.1.1). Catalysed by S-(hydroxymethyl)glutathione dehydrogenase / alcohol dehydrogenase: INQ42_02085.
  D-Glucose 1-phosphate <=> alpha-D-Glucose 6-phosphate (R00959, EC 5.4.2.2). Catalysed by phosphoglucomutase: INQ42_06565; phosphomannomutase / phosphoglucomutase: INQ42_00815.

Modules complete in this genome
  Glycolysis, core module involving three-carbon compounds (M00002)
  Gluconeogenesis, oxaloacetate => fructose-6P (M00003)
  Pyruvate oxidation, pyruvate => acetyl-CoA (M00307)
